Nucleotide metabolism > purines > GMP biosynthesis > GMP synthetase (GMPS)
Brassica oleracea, MapMan bin assignment (PLAZA 5.0)

Identifier: 6.1.2.3
Parent bin: Nucleotide metabolism > purines > GMP biosynthesis

Genes assigned to this bin (1):
- BolC9t54762H
